Organism: Tripterygium wilfordii
Source: MapMan bin assignment (PLAZA 5.0)

Genes assigned to this bin (2):
- TWI63G0006
- TWI32G0606

MapMan bin: Protein biosynthesis > translation initiation > Pre-Initiation Complex (PIC) module > eIF3 mRNA-to-PIC binding complex > component eIF3b
Identifier: 17.4.1.3.2
Parent bin: Protein biosynthesis > translation initiation > Pre-Initiation Complex (PIC) module > eIF3 mRNA-to-PIC binding complex
